FMN biosynthesis in Rohdeia mirabilis

Class: Cofactor biosynthesis. Proteins placed by automatic annotation (unreviewed entries).

Sub-pathway: FMN from riboflavin (ATP route)
Step 1 of 1: riboflavin kinase (EC 2.7.1.26); FAD synthase (EC 2.7.7.2). Genes: ribF (Pla163_33790, A0A518D463)
  riboflavin + ATP = FMN + ADP + H(+) [RHEA:14357]
  FMN + ATP + H(+) = FAD + diphosphate [RHEA:17237]
